One subsystem of EMBL GEMs Collinsella bouchesdurhonensis Marseille P3296, a genome-scale metabolic model of Collinsella bouchesdurhonensis Marseille P3296: 7 reactions and 11 genes.
The model file names no subsystems; reactions are grouped by the subsystem or pathway that their identifiers have in BiGG, VMH, KEGG or MetaCyc, so a group may be only a fragment of its pathway.

1. Glycine C-acetyltransferase, EC 2.3.1.37
   Acetyl-CoA + Glycine <-> L-2-Amino-3-oxobutanoate + CoA  (cytosol)

2. Glycerate kinase, EC 2.7.1.31
   ATP + (R)-Glycerate -> D-Glycerate 2-phosphate + ADP + H+  (cytosol)
   Genes: tadA [WP_075844255_1]

3. Phosphoglycerate dehydrogenase, EC 1.1.1.95
   3-Phospho-D-glycerate + NAD+ -> 3-Phosphohydroxypyruvate + H+ + NADH  (cytosol)
   Genes: BQ9843_RS01455 [WP_075843592_1] or BQ9843_RS06505 [WP_075844384_1] or BQ9843_RS08225 [WP_075844632_1]

4. Phosphoserine transaminase, EC 2.6.1.52
   3-Phosphohydroxypyruvate + L-Glutamate -> 2-Oxoglutarate + O-Phospho-L-serine  (cytosol)
   Genes: serC [WP_075844383_1]

5. Phosphoserine phosphatase (L-serine), EC 3.1.3.3
   H2O + O-Phospho-L-serine -> Phosphate + L-Serine  (cytosol)
   Genes: BQ9843_RS06590 [WP_022386636_1] or BQ9843_RS01020 [WP_040219869_1] or serB [WP_075843545_1]

6. L-serine deaminase, EC 4.3.1.19
   L-Serine -> Ammonium + Pyruvate  (cytosol)
   Genes: ilvA [WP_075844001_1]

7. L-threonine dehydrogenase, EC 1.1.1.103
   NAD+ + L-Threonine -> L-2-Amino-3-oxobutanoate + H+ + NADH  (cytosol)
   Genes: BQ9843_RS05070 [WP_040219482_1] or BQ9843_RS06635 [WP_075844402_1]

Subsystem: Glycine and Serine Metabolism